Clusters of the STRING functional association network
Organism: Campylobacter coli
Each line gives the genes, then the name.

dcuD_1 (Putative cryptic C4-dicarboxylate transporter DcuD); pepD_1 (Cytosol non-specific dipeptidase); pepD_2 (Cytosol non-specific dipeptidase); nucH (Thermonuclease precursor); ALU99366.1 (Hypothetical protein); dcuB_1 (Anaerobic C4-dicarboxylate transporter DcuB); dcuB_2 (Anaerobic C4-dicarboxylate transporter DcuB); ALU99654.1 (S4 domain protein); ALU99660.1 (Hypothetical protein); ALU99661.1 (Hypothetical protein); pepQ (Xaa-Pro dipeptidase); ynaI (Low conductance mechanosensitive channel YnaI); cynT (Carbonic anhydrase 1); yccA (Modulator of FtsH protease YccA); ALV00451.1 (RDD family protein); yrdA (Putative acetyltransferase); ALV00688.1 (Hypothetical protein); ALV00689.1 (Hypothetical protein) -> Mixed, incl. C4-dicarboxylate transmembrane transporter activity, and Dipeptidase
dcuD_1 (Putative cryptic C4-dicarboxylate transporter DcuD); dcuB_1 (Anaerobic C4-dicarboxylate transporter DcuB); dcuB_2 (Anaerobic C4-dicarboxylate transporter DcuB); ALU99654.1 (S4 domain protein); ALU99660.1 (Hypothetical protein); ALU99661.1 (Hypothetical protein); ALV00451.1 (RDD family protein) -> Mixed, incl. C4-dicarboxylate transmembrane transporter activity, and Translation elongation factor EF1B/ribosomal protein S6
pepD_1 (Cytosol non-specific dipeptidase); pepD_2 (Cytosol non-specific dipeptidase); nucH (Thermonuclease precursor); ALU99366.1 (Hypothetical protein); pepQ (Xaa-Pro dipeptidase) -> Dipeptidase, and Glutathione metabolism
rluB (Ribosomal large subunit pseudouridine synthase B); rnj (Ribonuclease J 1); rsmA (Ribosomal RNA small subunit methyltransferase A); ALV00685.1 (Phosphorylase superfamily protein); rlmN (Putative dual-specificity RNA methyltransferase RlmN); ALV00687.1 (Hypothetical protein) -> Mixed, incl. rRNA (adenine) methyltransferase activity, and 5-3 exonuclease activity
creD (Inner membrane protein CreD); ypeA (Acetyltransferase YpeA); fokIM (Modification methylase FokI); ALV00464.1 (OPT oligopeptide transporter protein); ALV00465.1 (OPT oligopeptide transporter protein); ALV00466.1 (OPT oligopeptide transporter protein); pbpF_2 (Penicillin-binding protein 1F); ALV00468.1 (Hypothetical protein); ALV00469.1 (Hypothetical protein); ALV00470.1 (Hypothetical protein); rarA (Replication-associated recombination protein A) -> Mixed, incl. Oligopeptide transport, and Transglycosylase
creD (Inner membrane protein CreD); ALV00464.1 (OPT oligopeptide transporter protein); ALV00465.1 (OPT oligopeptide transporter protein); ALV00466.1 (OPT oligopeptide transporter protein); pbpF_2 (Penicillin-binding protein 1F); ALV00468.1 (Hypothetical protein) -> Oligopeptide transport, and Transglycosylase
ALV00195.1 (Hypothetical protein); ALV00196.1 (MORN repeat variant); ALV00197.1 (Hypothetical protein); ALV00198.1 (Hypothetical protein); ALV00199.1 (Hypothetical protein) -> Mixed, incl. GGDEF domain, and Kinase activity
ALU99057.1 (Hypothetical protein); yicG (Hypothetical protein); nucA_1 (Nuclease precursor); cbf2 (Putative peptidyl-prolyl cis-trans isomerase Cbf2 precursor); ALU99063.1 (MotA/TolQ/ExbB proton channel family protein); ALU99065.1 (D-cysteine desulfhydrase) -> Mixed, incl. Non-specific endonuclease, and Peptidyl-prolyl cis-trans isomerase, PpiC-type
ALU98783.1 (Hypothetical protein); kipA (KipI antagonist); kipI (Kinase A inhibitor); ALU98786.1 (Manganese transport protein MntH); pxpA (LamB/YcsF family protein); ALU98788.1 (PBP superfamily domain protein); cysW_1 (Sulfate transport system permease protein CysW); ugpC (Sn-glycerol-3-phosphate import ATP-binding protein UgpC); dps (DNA protection during starvation protein); ALU98795.1 (Hypothetical protein); ALU98796.1 (Hypothetical protein); yjiA (Putative GTP-binding protein YjiA); ALU99130.1 (Hypothetical protein); pgdA (Peptidoglycan deacetylase); ramA ((R)-stereoselective amidase); ALU99481.1 (Hypothetical protein); ALU99482.1 (Hypothetical protein); ALU99483.1 (Hypothetical protein); ALU99484.1 (Hypothetical protein); ALU99485.1 (High-affinity nickel-transport protein); znuA_1 (High-affinity zinc uptake system binding-protein ZnuA precursor); zur (Zinc uptake transcriptional repressor); zupT (Zinc transporter ZupT); znuA_2 (High-affinity zinc uptake system binding-protein ZnuA precursor); znuC (High-affinity zinc uptake system ATP-binding protein ZnuC); znuB (High-affinity zinc uptake system membrane protein ZnuB) -> Mixed, incl. Metal ion transport, and Cyclophilin-like domain superfamily
ALU99481.1 (Hypothetical protein); ALU99482.1 (Hypothetical protein); ALU99483.1 (Hypothetical protein); ALU99484.1 (Hypothetical protein); ALU99485.1 (High-affinity nickel-transport protein); znuA_1 (High-affinity zinc uptake system binding-protein ZnuA precursor); zur (Zinc uptake transcriptional repressor); zupT (Zinc transporter ZupT); znuA_2 (High-affinity zinc uptake system binding-protein ZnuA precursor); znuC (High-affinity zinc uptake system ATP-binding protein ZnuC); znuB (High-affinity zinc uptake system membrane protein ZnuB) -> Mixed, incl. Zinc-uptake complex component A periplasmic, and Zinc ion transport
ALU99485.1 (High-affinity nickel-transport protein); znuA_1 (High-affinity zinc uptake system binding-protein ZnuA precursor); zur (Zinc uptake transcriptional repressor); znuA_2 (High-affinity zinc uptake system binding-protein ZnuA precursor); znuC (High-affinity zinc uptake system ATP-binding protein ZnuC); znuB (High-affinity zinc uptake system membrane protein ZnuB) -> Mixed, incl. Zinc-uptake complex component A periplasmic, and ABC 3 transport family
ALU98783.1 (Hypothetical protein); kipA (KipI antagonist); kipI (Kinase A inhibitor); ALU98786.1 (Manganese transport protein MntH); pxpA (LamB/YcsF family protein); ALU98788.1 (PBP superfamily domain protein); cysW_1 (Sulfate transport system permease protein CysW); ugpC (Sn-glycerol-3-phosphate import ATP-binding protein UgpC); dps (DNA protection during starvation protein); ALU98795.1 (Hypothetical protein); ALU98796.1 (Hypothetical protein) -> Mixed, incl. Cyclophilin-like domain superfamily, and PBP domain
ALU98783.1 (Hypothetical protein); kipA (KipI antagonist); kipI (Kinase A inhibitor); ALU98786.1 (Manganese transport protein MntH); pxpA (LamB/YcsF family protein) -> Cyclophilin-like domain superfamily, and Manganese ion transport
ALV00598.1 (5-methylcytosine-specific restriction enzyme subunit McrC); mcrB (5-methylcytosine-specific restriction enzyme B); ALV00600.1 (Hypothetical protein); rimP (Ribosome maturation factor RimP); rbfA (Ribosome-binding factor A); infB (Translation initiation factor IF-2); ALV00604.1 (Hypothetical protein); spoIIQ (Putative peptidase); ALV00611.1 (Bifunctional inositol-1 monophosphatase/fructose-1,6-bisphosphatase); rlmH (Ribosomal RNA large subunit methyltransferase H); yocK (General stress protein 16O); ALV00615.1 (Hypothetical protein); dus (Putative tRNA-dihydrouridine synthase) -> Mixed, incl. Ribosomal small subunit biogenesis, and Inositol monophosphatase-like
ALU98724.1 (Hypothetical protein); ALU98725.1 (Hypothetical protein); ALU98726.1 (Hypothetical protein); ALU98727.1 (Hypothetical protein); ALU98728.1 (Hypothetical protein); ALU98729.1 (Hypothetical protein); ALU98730.1 (Hypothetical protein); ALU98731.1 (Hypothetical protein); proP_1 (Proline/betaine transporter); yojI (ABC transporter ATP-binding protein YojI); ALU98734.1 (Hypothetical protein) -> Mostly uncharacterized, incl. Cobalamin metabolic process, and Sugar transporter, conserved site
ALU98724.1 (Hypothetical protein); ALU98725.1 (Hypothetical protein); ALU98726.1 (Hypothetical protein); ALU98727.1 (Hypothetical protein); ALU98728.1 (Hypothetical protein) -> Mixed, incl. tRNA wobble uridine modification, and DNA-binding transcription factor activity
rimP (Ribosome maturation factor RimP); rbfA (Ribosome-binding factor A); infB (Translation initiation factor IF-2); ALV00604.1 (Hypothetical protein); spoIIQ (Putative peptidase) -> Ribosomal small subunit biogenesis, and Elongation factor Tu GTP binding domain
ALV00265.1 (Hypothetical protein); ALV00271.1 (Sulfite exporter TauE/SafE); ALV00273.1 (Hypothetical protein); ALV00274.1 (Hypothetical protein); ALV00275.1 (Hypothetical protein); yqaA (Inner membrane protein YqaA); ALV00433.1 (Hypothetical protein); ALV00434.1 (Hypothetical protein); ALV00436.1 (Hypothetical protein); proP_3 (Proline/betaine transporter) -> Mixed, incl. Sulfite exporter TauE/SafE, and CheC-like superfamily
ALV00271.1 (Sulfite exporter TauE/SafE); ALV00273.1 (Hypothetical protein); ALV00274.1 (Hypothetical protein); ALV00275.1 (Hypothetical protein); yqaA (Inner membrane protein YqaA) -> Mixed, incl. Sulfite exporter TauE/SafE, and Bacterial-type flagellum-dependent swarming motility
ALU98592.1 (Hypothetical protein); ALU98593.1 (Bacteriohemerythrin); ALU98690.1 (Hypothetical protein); ALU98691.1 (Hypothetical protein); ALU98692.1 (Bacteriohemerythrin); ALU98693.1 (Hypothetical protein); ALU99078.1 (Bifunctional 3-demethylubiquinone-9 3-methyltransferase/ 2-octaprenyl-); ALU99080.1 (Hypothetical protein); ALU99082.1 (Hypothetical protein); ALU99369.1 (KAP family P-loop domain protein); ALU99370.1 (KAP family P-loop domain protein); mepA (Multidrug export protein MepA); ALV00071.1 (Hypothetical protein) -> Mixed, incl. Gas transport, and KAP family P-loop domain
ALU98592.1 (Hypothetical protein); ALU98593.1 (Bacteriohemerythrin); ALU98690.1 (Hypothetical protein); ALU98691.1 (Hypothetical protein); ALU98692.1 (Bacteriohemerythrin); ALU98693.1 (Hypothetical protein) -> Gas transport, and External side of plasma membrane
mnmA (tRNA-specific 2-thiouridylase MnmA); ALU98596.1 (Putative lysine decarboxylase); ALU98597.1 (Hypothetical protein); ALU98598.1 (Hypothetical protein); ALU98599.1 (Hypothetical protein); ALU98600.1 (Hypothetical protein); ALU98601.1 (Hypothetical protein); ALU98602.1 (Hypothetical protein); ALU98603.1 (Hypothetical protein); ALU98604.1 (Hypothetical protein); ALU98605.1 (Hypothetical protein); lagD_1 (Lactococcin-G-processing and transport ATP-binding protein LagD); ALU98677.1 (Hypothetical protein); ALU98678.1 (Hypothetical protein); ALU98679.1 (Hypothetical protein); ALU99525.1 (Hypothetical protein); ALU99527.1 (Hypothetical protein); ALU99528.1 (Hypothetical protein); ALU99529.1 (Hypothetical protein); lagD_2 (Lactococcin-G-processing and transport ATP-binding protein LagD) -> Mixed, incl. Peptidase C39 family, and tRNA methyl transferase HUP domain
mnmA (tRNA-specific 2-thiouridylase MnmA); ALU98596.1 (Putative lysine decarboxylase); ALU98597.1 (Hypothetical protein); ALU98598.1 (Hypothetical protein); ALU98599.1 (Hypothetical protein); ALU98677.1 (Hypothetical protein); ALU98678.1 (Hypothetical protein); ALU98679.1 (Hypothetical protein) -> Mixed, incl. tRNA methyl transferase HUP domain, and Hydrolase activity, hydrolyzing N-glycosyl compounds
ALU99525.1 (Hypothetical protein); ALU99527.1 (Hypothetical protein); ALU99528.1 (Hypothetical protein); ALU99529.1 (Hypothetical protein); lagD_2 (Lactococcin-G-processing and transport ATP-binding protein LagD) -> Mixed, incl. Peptidase C39 family, and Lipoprotein
xerD_1 (Tyrosine recombinase XerD); spoIIIE (DNA translocase SpoIIIE); xerD_2 (Tyrosine recombinase XerD); ALU99738.1 (Hypothetical protein); ALU99739.1 (WGR domain protein); xerD_3 (Tyrosine recombinase XerD); ALU99832.1 (Hypothetical protein); ALU99833.1 (WGR domain protein); ALU99834.1 (Hypothetical protein); ALU99835.1 (Hypothetical protein); ALU99836.1 (Hypothetical protein); yafQ (mRNA interferase YafQ); ALU99838.1 (Hypothetical protein); ALU99839.1 (Hypothetical protein); ALU99840.1 (Hypothetical protein); ALU99841.1 (Hypothetical protein); ALU99842.1 (Hypothetical protein); ALU99860.1 (Hypothetical protein); ALU99861.1 (Hypothetical protein); ALU99862.1 (Hypothetical protein); ALU99863.1 (Hypothetical protein); ALU99864.1 (Hypothetical protein); ALU99865.1 (Hypothetical protein); ALU99866.1 (Phage lysozyme); ALU99867.1 (Hypothetical protein); ALU99868.1 (Hypothetical protein); ALU99869.1 (Hypothetical protein); xerD_4 (Tyrosine recombinase XerD); ALU99951.1 (Hypothetical protein); ALU99952.1 (WGR domain protein) -> Mixed, incl. Integrase activity, and WGR domain
xerD_1 (Tyrosine recombinase XerD); spoIIIE (DNA translocase SpoIIIE); xerD_2 (Tyrosine recombinase XerD); ALU99738.1 (Hypothetical protein); ALU99739.1 (WGR domain protein); xerD_3 (Tyrosine recombinase XerD); ALU99832.1 (Hypothetical protein); ALU99833.1 (WGR domain protein); ALU99860.1 (Hypothetical protein); ALU99861.1 (Hypothetical protein); ALU99862.1 (Hypothetical protein); ALU99863.1 (Hypothetical protein); ALU99864.1 (Hypothetical protein); ALU99865.1 (Hypothetical protein); ALU99866.1 (Phage lysozyme); ALU99867.1 (Hypothetical protein); ALU99868.1 (Hypothetical protein); ALU99869.1 (Hypothetical protein); xerD_4 (Tyrosine recombinase XerD); ALU99951.1 (Hypothetical protein); ALU99952.1 (WGR domain protein) -> Mixed, incl. Integrase activity, and WGR domain
xerD_1 (Tyrosine recombinase XerD); spoIIIE (DNA translocase SpoIIIE); xerD_2 (Tyrosine recombinase XerD); ALU99738.1 (Hypothetical protein); ALU99739.1 (WGR domain protein); xerD_3 (Tyrosine recombinase XerD); ALU99832.1 (Hypothetical protein); ALU99833.1 (WGR domain protein); xerD_4 (Tyrosine recombinase XerD); ALU99951.1 (Hypothetical protein); ALU99952.1 (WGR domain protein) -> Mixed, incl. Integrase activity, and WGR domain
xerD_1 (Tyrosine recombinase XerD); spoIIIE (DNA translocase SpoIIIE); xerD_2 (Tyrosine recombinase XerD); ALU99738.1 (Hypothetical protein); ALU99739.1 (WGR domain protein) -> Integrase activity, and Chromosome segregation
ALU99860.1 (Hypothetical protein); ALU99861.1 (Hypothetical protein); ALU99862.1 (Hypothetical protein); ALU99863.1 (Hypothetical protein); ALU99864.1 (Hypothetical protein); ALU99865.1 (Hypothetical protein); ALU99866.1 (Phage lysozyme); ALU99867.1 (Hypothetical protein); ALU99868.1 (Hypothetical protein); ALU99869.1 (Hypothetical protein) -> Mostly uncharacterized, incl. Host cell cytoplasm
ALU99865.1 (Hypothetical protein); ALU99866.1 (Phage lysozyme); ALU99867.1 (Hypothetical protein); ALU99868.1 (Hypothetical protein); ALU99869.1 (Hypothetical protein) -> Mixed, incl. Host cell cytoplasm
ALU99860.1 (Hypothetical protein); ALU99861.1 (Hypothetical protein); ALU99862.1 (Hypothetical protein); ALU99863.1 (Hypothetical protein); ALU99864.1 (Hypothetical protein) -> Uncharacterized
ALU99834.1 (Hypothetical protein); ALU99835.1 (Hypothetical protein); ALU99836.1 (Hypothetical protein); yafQ (mRNA interferase YafQ); ALU99838.1 (Hypothetical protein) -> Mixed, incl. Translational termination
ALV00611.1 (Bifunctional inositol-1 monophosphatase/fructose-1,6-bisphosphatase); rlmH (Ribosomal RNA large subunit methyltransferase H); yocK (General stress protein 16O); ALV00615.1 (Hypothetical protein); dus (Putative tRNA-dihydrouridine synthase) -> Mixed, incl. Inositol monophosphatase-like, and Dihydrouridine synthase (Dus)
ALU99887.1 (Hypothetical protein); ALU99888.1 (Intracellular multiplication and macrophage-killing protein); hcpA (Major exported protein); ALU99890.1 (Hypothetical protein); ALU99891.1 (Hypothetical protein); ALU99892.1 (Type VI secretion lipoprotein); ALU99893.1 (Hypothetical protein); ALU99894.1 (Hypothetical protein); ALU99895.1 (Hypothetical protein); ALU99896.1 (Gene 25-like lysozyme); ALU99897.1 (Hypothetical protein); ALU99898.1 (Hypothetical protein); ALU99899.1 (Phage-related baseplate assembly protein); ALU99900.1 (Ankyrin repeats (3 copies)); ALU99901.1 (Hypothetical protein); ALU99902.1 (Ankyrin repeats (3 copies)); ALU99903.1 (Hypothetical protein); ALU99904.1 (Hypothetical protein); ALU99905.1 (Hypothetical protein); ALU99906.1 (Hypothetical protein); ALU99907.1 (Hypothetical protein); ALU99908.1 (Hypothetical protein); ALU99911.1 (Hypothetical protein); ALU99912.1 (Hypothetical protein); ALU99913.1 (Hypothetical protein); ALU99914.1 (Hypothetical protein); ALU99915.1 (Hypothetical protein); ALU99916.1 (Hypothetical protein); ALU99917.1 (Hypothetical protein); ALU99918.1 (Hypothetical protein); ALU99919.1 (Hypothetical protein); ALU99920.1 (Hypothetical protein); ALU99921.1 (Hypothetical protein); ALU99922.1 (Hypothetical protein); ALU99923.1 (Hypothetical protein); ALU99924.1 (Hypothetical protein); ALU99925.1 (Hypothetical protein); ALU99926.1 (Hypothetical protein); ALU99927.1 (Hypothetical protein); ALU99928.1 (Hypothetical protein); ALU99929.1 (Hypothetical protein); ALU99930.1 (Hypothetical protein); ALU99931.1 (Hypothetical protein); ALU99932.1 (Hypothetical protein); ALU99933.1 (Hypothetical protein); ALU99934.1 (Hypothetical protein); ALU99935.1 (Hypothetical protein); ALU99936.1 (Hypothetical protein); ALU99937.1 (Hypothetical protein); ALU99938.1 (Hypothetical protein); ALU99939.1 (Hypothetical protein); ALU99940.1 (Hypothetical protein); ALU99941.1 (Hypothetical protein); ALU99942.1 (Hypothetical protein); ALU99943.1 (Hypothetical protein); ALU99944.1 (Phage-related baseplate assembly protein); ALU99945.1 (Hypothetical protein); ALU99946.1 (Hypothetical protein); ALU99947.1 (Hypothetical protein); ALU99948.1 (Hypothetical protein) -> Mixed, incl. Secretion, and Extracellular region
ALU99916.1 (Hypothetical protein); ALU99917.1 (Hypothetical protein); ALU99918.1 (Hypothetical protein); ALU99919.1 (Hypothetical protein); ALU99920.1 (Hypothetical protein); ALU99921.1 (Hypothetical protein); ALU99922.1 (Hypothetical protein); ALU99923.1 (Hypothetical protein); ALU99924.1 (Hypothetical protein); ALU99925.1 (Hypothetical protein); ALU99926.1 (Hypothetical protein); ALU99927.1 (Hypothetical protein); ALU99928.1 (Hypothetical protein); ALU99929.1 (Hypothetical protein); ALU99930.1 (Hypothetical protein); ALU99931.1 (Hypothetical protein); ALU99932.1 (Hypothetical protein); ALU99933.1 (Hypothetical protein); ALU99934.1 (Hypothetical protein); ALU99935.1 (Hypothetical protein); ALU99936.1 (Hypothetical protein); ALU99937.1 (Hypothetical protein); ALU99938.1 (Hypothetical protein); ALU99939.1 (Hypothetical protein); ALU99940.1 (Hypothetical protein); ALU99941.1 (Hypothetical protein); ALU99942.1 (Hypothetical protein); ALU99943.1 (Hypothetical protein); ALU99945.1 (Hypothetical protein); ALU99946.1 (Hypothetical protein); ALU99947.1 (Hypothetical protein); ALU99948.1 (Hypothetical protein) -> Mostly uncharacterized, incl. Extracellular region, and Negative regulation of catalytic activity
ALU99916.1 (Hypothetical protein); ALU99917.1 (Hypothetical protein); ALU99918.1 (Hypothetical protein); ALU99919.1 (Hypothetical protein); ALU99920.1 (Hypothetical protein); ALU99921.1 (Hypothetical protein); ALU99922.1 (Hypothetical protein); ALU99923.1 (Hypothetical protein); ALU99924.1 (Hypothetical protein); ALU99925.1 (Hypothetical protein); ALU99926.1 (Hypothetical protein); ALU99927.1 (Hypothetical protein); ALU99928.1 (Hypothetical protein); ALU99929.1 (Hypothetical protein); ALU99930.1 (Hypothetical protein); ALU99931.1 (Hypothetical protein); ALU99932.1 (Hypothetical protein); ALU99933.1 (Hypothetical protein); ALU99934.1 (Hypothetical protein); ALU99935.1 (Hypothetical protein); ALU99936.1 (Hypothetical protein) -> Mostly uncharacterized, incl. Host cell cytoplasm, and Regulation of RNA biosynthetic process
ALU99925.1 (Hypothetical protein); ALU99926.1 (Hypothetical protein); ALU99927.1 (Hypothetical protein); ALU99928.1 (Hypothetical protein); ALU99929.1 (Hypothetical protein); ALU99930.1 (Hypothetical protein); ALU99931.1 (Hypothetical protein); ALU99932.1 (Hypothetical protein); ALU99933.1 (Hypothetical protein); ALU99934.1 (Hypothetical protein); ALU99935.1 (Hypothetical protein); ALU99936.1 (Hypothetical protein) -> Mostly uncharacterized, incl. Host cell cytoplasm
ALU99929.1 (Hypothetical protein); ALU99930.1 (Hypothetical protein); ALU99931.1 (Hypothetical protein); ALU99932.1 (Hypothetical protein); ALU99933.1 (Hypothetical protein) -> Uncharacterized
ALU99918.1 (Hypothetical protein); ALU99919.1 (Hypothetical protein); ALU99920.1 (Hypothetical protein); ALU99921.1 (Hypothetical protein); ALU99922.1 (Hypothetical protein); ALU99923.1 (Hypothetical protein); ALU99924.1 (Hypothetical protein) -> Mostly uncharacterized, incl. Regulation of RNA biosynthetic process
ALU99937.1 (Hypothetical protein); ALU99938.1 (Hypothetical protein); ALU99939.1 (Hypothetical protein); ALU99940.1 (Hypothetical protein); ALU99941.1 (Hypothetical protein); ALU99942.1 (Hypothetical protein); ALU99943.1 (Hypothetical protein); ALU99945.1 (Hypothetical protein); ALU99946.1 (Hypothetical protein); ALU99947.1 (Hypothetical protein); ALU99948.1 (Hypothetical protein) -> Mixed, incl. Cell surface, and Negative regulation of catalytic activity
